One subsystem of EMBL GEMs Thermosipho atlanticus DSM 15807, a genome-scale metabolic model of Thermosipho atlanticus DSM 15807: 3 reactions and 1 gene.
The model file names no subsystems; reactions are grouped by the subsystem or pathway that their identifiers have in BiGG, VMH, KEGG or MetaCyc, so a group may be only a fragment of its pathway.

1. HSDx, EC 1.1.1.3
   L-Homoserine + NAD+ <-> L-Aspartate 4-semialdehyde + H+ + NADH  (cytosol)

2. L-allo-Threonine Aldolase, EC 4.1.2.5
   L-Allo-threonine -> Acetaldehyde + Glycine  (cytosol)
   Genes: WP_073072583.1

3. Threonine aldolase, EC 4.1.2.5
   L-Threonine -> Acetaldehyde + Glycine  (cytosol)
   Genes: WP_073072583.1

Subsystem: Glycine, serine, alanine, and threonine metabolism